Aminoacyl-tRNA biosynthesis - Corynebacterium sphenisci
KEGG pathway csph00970
Organism: Corynebacterium sphenisci (Prokaryotes > Bacteria > Actinomycetota > Corynebacterium)
Projected from a reference pathway through KEGG orthologs, so not all of it need apply to this organism.
Class: Genetic Information Processing > Translation

## Reactions
  L-Tyrosine => L-Tyrosyl-tRNA(Tyr). ATP + L-Tyrosine + tRNA(Tyr) <=> AMP + Diphosphate + L-Tyrosyl-tRNA(Tyr) (R02918, EC 6.1.1.1). Catalysed by tyrosyl-tRNA synthetase: CSPHI_07125.
  L-Alanine => L-Alanyl-tRNA. ATP + L-Alanine + tRNA(Ala) <=> AMP + Diphosphate + L-Alanyl-tRNA (R03038, EC 6.1.1.7). Catalysed by alanyl-tRNA synthetase: CSPHI_06185.
  L-Arginine => L-Arginyl-tRNA(Arg). ATP + L-Arginine + tRNA(Arg) <=> AMP + Diphosphate + L-Arginyl-tRNA(Arg) (R03646, EC 6.1.1.19). Catalysed by arginyl-tRNA synthetase: CSPHI_04295.
  L-Asparaginyl-tRNA(Asn) => L-Aspartyl-tRNA(Asn). L-Asparaginyl-tRNA(Asn) + L-Glutamate + Orthophosphate + ADP <=> L-Aspartyl-tRNA(Asn) + L-Glutamine + ATP + H2O (R04212, EC 6.3.5.6). Catalysed by aspartyl-tRNA(Asn)/glutamyl-tRNA(Gln) amidotransferase subunit A: CSPHI_04520; aspartyl-tRNA(Asn)/glutamyl-tRNA(Gln) amidotransferase subunit B: CSPHI_04550; aspartyl-tRNA(Asn)/glutamyl-tRNA(Gln) amidotransferase subunit C: CSPHI_04515.
  L-Cysteine => L-Cysteinyl-tRNA(Cys). ATP + L-Cysteine + tRNA(Cys) <=> AMP + Diphosphate + L-Cysteinyl-tRNA(Cys) (R03650, EC 6.1.1.16). Catalysed by cysteinyl-tRNA synthetase: CSPHI_10480.
  Glutaminyl-tRNA => L-Glutamyl-tRNA(Gln). Glutaminyl-tRNA + L-Glutamate + Orthophosphate + ADP <=> L-Glutamyl-tRNA(Gln) + L-Glutamine + ATP + H2O (R03905, EC 6.3.5.7). Catalysed by aspartyl-tRNA(Asn)/glutamyl-tRNA(Gln) amidotransferase subunit A: CSPHI_04520; aspartyl-tRNA(Asn)/glutamyl-tRNA(Gln) amidotransferase subunit B: CSPHI_04550; aspartyl-tRNA(Asn)/glutamyl-tRNA(Gln) amidotransferase subunit C: CSPHI_04515.
  Glycine => Glycyl-tRNA(Gly). ATP + Glycine + tRNA(Gly) <=> AMP + Diphosphate + Glycyl-tRNA(Gly) (R03654, EC 6.1.1.14). Catalysed by glycyl-tRNA synthetase: CSPHI_08560.
  L-Histidine => L-Histidyl-tRNA(His). ATP + L-Histidine + tRNA(His) <=> AMP + Diphosphate + L-Histidyl-tRNA(His) (R03655, EC 6.1.1.21). Catalysed by histidyl-tRNA synthetase: CSPHI_06130.
  L-Isoleucine => L-Isoleucyl-tRNA(Ile). ATP + L-Isoleucine + tRNA(Ile) <=> AMP + Diphosphate + L-Isoleucyl-tRNA(Ile) (R03656, EC 6.1.1.5). Catalysed by isoleucyl-tRNA synthetase: ileS (CSPHI_07795).
  L-Leucine => L-Leucyl-tRNA. ATP + L-Leucine + tRNA(Leu) <=> AMP + Diphosphate + L-Leucyl-tRNA (R03657, EC 6.1.1.4). Catalysed by leucyl-tRNA synthetase: CSPHI_12000.
  L-Lysine => L-Lysyl-tRNA. ATP + L-Lysine + tRNA(Lys) <=> AMP + Diphosphate + L-Lysyl-tRNA (R03658, EC 6.1.1.6). Catalysed by lysyl-tRNA synthetase, class II: CSPHI_00255, CSPHI_10710.
  L-Methionine => L-Methionyl-tRNA. ATP + L-Methionine + tRNA(Met) <=> AMP + Diphosphate + L-Methionyl-tRNA (R03659, EC 6.1.1.10). Catalysed by methionyl-tRNA synthetase: CSPHI_09395.
  L-Methionyl-tRNA + 10-Formyltetrahydrofolate <=> Tetrahydrofolate + N-Formylmethionyl-tRNA (R03940, EC 2.1.2.9). Catalysed by methionyl-tRNA formyltransferase: CSPHI_06310.
  L-Phenylalanine => L-Phenylalanyl-tRNA(Phe). ATP + L-Phenylalanine + tRNA(Phe) <=> AMP + Diphosphate + L-Phenylalanyl-tRNA(Phe) (R03660, EC 6.1.1.20). Catalysed by phenylalanyl-tRNA synthetase alpha chain: CSPHI_07185; phenylalanyl-tRNA synthetase beta chain: CSPHI_07180.
  L-Proline => L-Prolyl-tRNA(Pro). ATP + L-Proline + tRNA(Pro) <=> AMP + Diphosphate + L-Prolyl-tRNA(Pro) (R03661, EC 6.1.1.15). Catalysed by prolyl-tRNA synthetase: CSPHI_05435.
  L-Serine => L-Seryl-tRNA(Ser). ATP + L-Serine + tRNA(Ser) <=> AMP + Diphosphate + L-Seryl-tRNA(Ser) (R03662, EC 6.1.1.11). Catalysed by seryl-tRNA synthetase: CSPHI_11710.
  L-Threonine => L-Threonyl-tRNA(Thr). ATP + L-Threonine + tRNA(Thr) <=> AMP + Diphosphate + L-Threonyl-tRNA(Thr) (R03663, EC 6.1.1.3). Catalysed by threonyl-tRNA synthetase: thrS (CSPHI_06030).
  L-Tryptophan => L-Tryptophanyl-tRNA(Trp). ATP + L-Tryptophan + tRNA(Trp) <=> AMP + Diphosphate + L-Tryptophanyl-tRNA(Trp) (R03664, EC 6.1.1.2). Catalysed by tryptophanyl-tRNA synthetase: CSPHI_02370.
  L-Valine => L-Valyl-tRNA(Val). ATP + L-Valine + tRNA(Val) <=> AMP + Diphosphate + L-Valyl-tRNA(Val) (R03665, EC 6.1.1.9). Catalysed by valyl-tRNA synthetase: CSPHI_03275.
  L-Aspartate => L-Aspartyl-tRNA(Asp). tRNA(Asp) + L-Aspartate + ATP <=> L-Aspartyl-tRNA(Asp) + Diphosphate + AMP (R05577, EC 6.1.1.12). Catalysed by aspartyl-tRNA synthetase: CSPHI_06165.
  L-Glutamate => L-Glutamyl-tRNA(Glu). tRNA(Glu) + L-Glutamate + ATP <=> L-Glutamyl-tRNA(Glu) + Diphosphate + AMP (R05578, EC 6.1.1.17). Catalysed by glutamyl-tRNA synthetase: CSPHI_00535, CSPHI_04700.
  L-Serine => L-Seryl-tRNA(Sec). ATP + L-Serine + tRNA(Sec) <=> AMP + Diphosphate + L-Seryl-tRNA(Sec) (R08218, EC 6.1.1.11). Catalysed by seryl-tRNA synthetase: CSPHI_11710.

## Other genes on the map
  CSPHI_00070: tRNA-Ala [K14218]
  CSPHI_02875: tRNA-Ala [K14218]
  CSPHI_02880: tRNA-Ala [K14218]
  CSPHI_09470: tRNA-Ala [K14218]
  CSPHI_00460: tRNA-Arg [K14219]
  CSPHI_00470: tRNA-Arg [K14219]
  CSPHI_03130: tRNA-Arg [K14219]
  CSPHI_04205: tRNA-Arg [K14219]
  CSPHI_09685: tRNA-Arg [K14219]
  CSPHI_08495: tRNA-Asn [K14220]
  CSPHI_09975: tRNA-Asp [K14221]
  CSPHI_09980: tRNA-Asp [K14221]
  CSPHI_05990: tRNA-Cys [K14222]
  CSPHI_04710: tRNA-Gln [K14223]
  CSPHI_09105: tRNA-Gln [K14223]
  CSPHI_04715: tRNA-Glu [K14224]
  CSPHI_04720: tRNA-Glu [K14224]
  CSPHI_09985: tRNA-Glu [K14224]
  CSPHI_03225: tRNA-Gly [K14225]
  CSPHI_05980: tRNA-Gly [K14225]
  CSPHI_05995: tRNA-Gly [K14225]
  CSPHI_11435: tRNA-Gly [K14225]
  CSPHI_03105: tRNA-His [K14226]
  CSPHI_00065: tRNA-Ile [K14227]
  CSPHI_00145: tRNA-Leu [K14228]
  CSPHI_03025: tRNA-Leu [K14228]
  CSPHI_06605: tRNA-Leu [K14228]
  CSPHI_07290: tRNA-Leu [K14228]
  CSPHI_09045: tRNA-Leu [K14228]
  CSPHI_03075: tRNA-Lys [K14229]
  CSPHI_09990: tRNA-Lys [K14229]
  CSPHI_01325: tRNA-Met [K14230]
  CSPHI_08395: tRNA-Met [K14230]
  CSPHI_09260: tRNA-Met [K14230]
  CSPHI_09970: tRNA-Phe [K14231]
  CSPHI_00750: tRNA-Pro [K14232]
  CSPHI_03230: tRNA-Pro [K14232]
  CSPHI_06980: tRNA-Pro [K14232]
  CSPHI_00435: tRNA-Ser [K14233]
  CSPHI_00455: tRNA-Ser [K14233]
  CSPHI_00510: tRNA-Ser [K14233]
  CSPHI_00570: tRNA-Ser [K14233]
  CSPHI_00915: tRNA-Thr [K14234]
  CSPHI_01320: tRNA-Thr [K14234]
  CSPHI_10405: tRNA-Thr [K14234]
  CSPHI_01330: tRNA-Trp [K14235]
  CSPHI_01315: tRNA-Tyr [K14236]
  CSPHI_05985: tRNA-Val [K14237]
  CSPHI_06000: tRNA-Val [K14237]
  CSPHI_08270: tRNA-Val [K14237]
